Propanoate metabolism in Bacteroides stercoris ERR2230062
Subsystem of AGORA2 Bacteroides stercoris ERR2230062, a genome-scale metabolic model of Bacteroides stercoris ERR2230062, version 2.01. It holds 6 reactions and 11 genes.

reaction | equation | compartment | EC | gene rule | PMID
AACOAT: Acetoacetyl Coenzyme A:Acetate Coa-Transferase | Acetoacetate + ATP + Coenzyme A -> Acetoacetyl-CoA + AMP + Diphosphate | cytosol | 6.2.1.16 | unknown gene and (ERR2230062.contigs.RAST.CDS.2627 or ERR2230062.contigs.RAST.CDS.2803 or ERR2230062.contigs.RAST.CDS.2258 or ERR2230062.contigs.RAST.CDS.278 or ERR2230062.contigs.RAST.CDS.372) | -
MMM2r: Methylmalonyl-CoA mutase | Succinyl-CoA <-> (R)-methylmalonyl-CoA(5-) | cytosol | 5.4.99.2 | ERR2230062.contigs.RAST.CDS.2215 or ERR2230062.contigs.RAST.CDS.2216 | -
MME: methylmalonyl-CoA epimerase | (R)-methylmalonyl-CoA(5-) <-> (S)-methylmalonyl-CoA(5-) | cytosol | 5.1.99.1 | ERR2230062.contigs.RAST.CDS.2873 | -
OBTFL: 2-Oxobutanoate formate lyase | 2-Oxobutanoate + Coenzyme A -> Formate + Propanoyl-CoA | cytosol | 2.3.1.54 | ERR2230062.contigs.RAST.CDS.2905 | -
PTA2: Phosphate acetyltransferase | hydrogenphosphate + Propanoyl-CoA -> Coenzyme A + Propanoyl phosphate | cytosol | 2.3.1.8 | ERR2230062.contigs.RAST.CDS.2058 | -
PPAKr: Propionate kinase | ADP + Propanoyl phosphate <-> ATP + Propionate | cytosol | 2.7.2.1 | ERR2230062.contigs.RAST.CDS.2057 | -